Organism: Centropus unirufus. Proteins placed by automatic annotation (unreviewed entries).

Member: ribonucleoside-diphosphate reductase (EC 1.17.4.1). Genes: Rrm1 (CENUNI_R07890, A0A7K5A874)
  a 2'-deoxyribonucleoside 5'-diphosphate + [thioredoxin]-disulfide + H2O = a ribonucleoside 5'-diphosphate + [thioredoxin]-dithiol [RHEA:23252]

Pathway: DNA replication (genetic information processing) in Centropus unirufus.
